MapMan bin: Nutrient uptake > phosphorus assimilation > phosphate homeostasis > E2 ubiquitin-conjugating protein (PHO2)
Species: Asparagus officinalis
Database: MapMan bin assignment (PLAZA 5.0)
Identifier: 25.3.3.1
Parent bin: Nutrient uptake > phosphorus assimilation > phosphate homeostasis

Genes assigned to this bin (2):
- evm.TU.AsparagusV1_05.1961.V1.1
- evm.TU.AsparagusV1_07.2549.V1.1
